Organism: Dyella thiooxydans. Proteins placed by automatic annotation (unreviewed entries).

Sub-pathway: S-adenosyl-L-methionine from L-methionine
Step 1 of 1: methionine adenosyltransferase (EC 2.5.1.6). Genes: metK (ATSB10_23110, A0A161JXF6)
  L-methionine + ATP + H2O = S-adenosyl-L-methionine + phosphate + diphosphate [RHEA:21080]

Pathway: S-adenosyl-L-methionine biosynthesis (amino-acid biosynthesis) in Dyella thiooxydans.
